Propanoyl-CoA degradation in Stylophora pistillata

Class: Metabolic intermediate metabolism. Proteins placed by automatic annotation (unreviewed entries).

Sub-pathway: succinyl-CoA from propanoyl-CoA
Step 1 of 3: propionyl-CoA carboxylase (EC 6.4.1.3). Genes: PCCA (AWC38_SpisGene9502, A0A2B4SBC5)
  propanoyl-CoA + hydrogencarbonate + ATP = (S)-methylmalonyl-CoA + ADP + phosphate + H(+) [RHEA:23720]
